Protein modification > cysteine disulfide formation > chloroplast > protein disulfide isomerase (LQY1)
Populus trichocarpa, MapMan bin assignment (PLAZA 5.0)

Identifier: 18.12.2.2
Parent bin: Protein modification > cysteine disulfide formation > chloroplast

Genes assigned to this bin (2):
- LOC7479685 (protein SPA, chloroplastic)
- LOC7493957 (protein SPA, chloroplastic)
